Organism: Vibrio viridaestus. Proteins placed by automatic annotation (unreviewed entries).

Sub-pathway: sirohydrochlorin from precorrin-2
Step 1 of 1: precorrin-2 dehydrogenase (EC 1.3.1.76). Genes: EES38_09875 (A0A3N9TJ11)
  precorrin-2 + NAD(+) = sirohydrochlorin + NADH + 2 H(+) [RHEA:15613]

Not placed at a step:
Other members. Genes: cobA (EES38_21130, A0A3N9TB00), cobA (EES38_18490, A0A3N9TBZ5), cobA (EES38_17215, A0A3N9TCB4), cobA (EES38_16645, A0A3N9TCT0)

Pathway: siroheme biosynthesis (porphyrin-containing compound metabolism) in Vibrio viridaestus.
